D-ribose degradation in Bos grunniens

Class: Carbohydrate metabolism. Proteins placed by automatic annotation (unreviewed entries).

Sub-pathway: D-ribose 5-phosphate from beta-D-ribopyranose
Step 2 of 2: ribokinase (EC 2.7.1.15). Genes: RBKS (A0A8B9WSF7)
  D-ribose + ATP = D-ribose 5-phosphate + ADP + H(+) [RHEA:13697]
